# Fatty acid biosynthesis - Nocardioides anomalus
KEGG pathway nano00061
Organism: Nocardioides anomalus (Prokaryotes > Bacteria > Actinomycetota > Nocardioides)
Derived from the reference map by orthology, which does not show that the pathway is active here.
Only part of this genome's gene assignments is listed here.
Class: Metabolism > Lipid metabolism

## Fatty acid biosynthesis, initiation (module M00082, partly present)
1) Acetyl-CoA <=> Malonyl-CoA. ATP + Acetyl-CoA + HCO3- <=> ADP + Orthophosphate + Malonyl-CoA (R00742, EC 6.4.1.2). Catalysed by acetyl-CoA/propionyl-CoA/long-chain acyl-CoA carboxylase, biotin carboxylase, biotin carboxyl carrier protein: G5V58_16035, G5V58_23430; acetyl-CoA/propionyl-CoA carboxylase carboxyl transferase subunit: G5V58_08295.
2) Malonyl-CoA => Malonyl-[acyl-carrier protein]. Malonyl-CoA + Acyl-carrier protein <=> CoA + Malonyl-[acyl-carrier protein] (R01626, EC 2.3.1.39). Catalysed by [acyl-carrier-protein] S-malonyltransferase: G5V58_08315.
3) From the substrate of step 1: Acetyl-CoA => Acetyl-[acyl-carrier protein]. Reaction R01624.
4) Acetyl-[acyl-carrier protein] + Malonyl-[acyl-carrier protein] => Acetoacetyl-[acp]. Acetyl-[acyl-carrier protein] + Malonyl-[acyl-carrier protein] <=> Acetoacetyl-[acp] + CO2 + Acyl-carrier protein (R04355, EC 2.3.1.179). Catalysed by 3-oxoacyl-[acyl-carrier-protein] synthase II: fabF (G5V58_08300).

## Further reactions
  Acetoacetyl-[acp] <=> (3R)-3-Hydroxybutanoyl-[acyl-carrier protein]. (3R)-3-Hydroxybutanoyl-[acyl-carrier protein] + NADP+ <=> Acetoacetyl-[acp] + NADPH + H+ (R04533, EC 1.1.1.100). Catalysed by 3-oxoacyl-[acyl-carrier protein] reductase: G5V58_03305, G5V58_03800, G5V58_03810, G5V58_09170, G5V58_09830, G5V58_10455, G5V58_10485, G5V58_10825, G5V58_12420, G5V58_13960, G5V58_25095.
  Butyryl-[acp] + Malonyl-[acyl-carrier protein] => 3-Oxohexanoyl-[acp]. Butyryl-[acp] + Malonyl-[acyl-carrier protein] <=> 3-Oxohexanoyl-[acp] + CO2 + Acyl-carrier protein (R04952, EC 2.3.1.179). Catalysed by 3-oxoacyl-[acyl-carrier-protein] synthase II: fabF.
  3-Oxohexanoyl-[acp] <=> (3R)-3-Hydroxyhexanoyl-[acyl-carrier protein]. (3R)-3-Hydroxyhexanoyl-[acyl-carrier protein] + NADP+ <=> 3-Oxohexanoyl-[acp] + NADPH + H+ (R04953, EC 1.1.1.100). Catalysed by 3-oxoacyl-[acyl-carrier protein] reductase: G5V58_03305, G5V58_03800, G5V58_03810, G5V58_09170, G5V58_09830, G5V58_10455, G5V58_10485, G5V58_10825, G5V58_12420, G5V58_13960, G5V58_25095.
  Hexanoyl-[acp] + Malonyl-[acyl-carrier protein] => 3-Oxooctanoyl-[acp]. Hexanoyl-[acp] + Malonyl-[acyl-carrier protein] <=> 3-Oxooctanoyl-[acp] + CO2 + Acyl-carrier protein (R04957, EC 2.3.1.179). Catalysed by 3-oxoacyl-[acyl-carrier-protein] synthase II: fabF.
  3-Oxooctanoyl-[acp] <=> (3R)-3-Hydroxyoctanoyl-[acyl-carrier protein]. (3R)-3-Hydroxyoctanoyl-[acyl-carrier protein] + NADP+ <=> 3-Oxooctanoyl-[acp] + NADPH + H+ (R04536, EC 1.1.1.100). Catalysed by 3-oxoacyl-[acyl-carrier protein] reductase: G5V58_03305, G5V58_03800, G5V58_03810, G5V58_09170, G5V58_09830, G5V58_10455, G5V58_10485, G5V58_10825, G5V58_12420, G5V58_13960, G5V58_25095.
  Octanoyl-[acp] + Malonyl-[acyl-carrier protein] => 3-Oxodecanoyl-[acp]. Octanoyl-[acp] + Malonyl-[acyl-carrier protein] <=> 3-Oxodecanoyl-[acp] + CO2 + Acyl-carrier protein (R04960, EC 2.3.1.179). Catalysed by 3-oxoacyl-[acyl-carrier-protein] synthase II: fabF.
  3-Oxodecanoyl-[acp] <=> (3R)-3-Hydroxydecanoyl-[acyl-carrier protein]. (3R)-3-Hydroxydecanoyl-[acyl-carrier protein] + NADP+ <=> 3-Oxodecanoyl-[acp] + NADPH (R04534, EC 1.1.1.100). Catalysed by 3-oxoacyl-[acyl-carrier protein] reductase: G5V58_03305, G5V58_03800, G5V58_03810, G5V58_09170, G5V58_09830, G5V58_10455, G5V58_10485, G5V58_10825, G5V58_12420, G5V58_13960, G5V58_25095.
  Decanoyl-[acp] + Malonyl-[acyl-carrier protein] => 3-Oxododecanoyl-[acp]. Decanoyl-[acp] + Malonyl-[acyl-carrier protein] <=> 3-Oxododecanoyl-[acp] + CO2 + Acyl-carrier protein (R04963, EC 2.3.1.179). Catalysed by 3-oxoacyl-[acyl-carrier-protein] synthase II: fabF.
  3-Oxododecanoyl-[acp] <=> (3R)-3-Hydroxydodecanoyl-[acyl-carrier protein]. (3R)-3-Hydroxydodecanoyl-[acyl-carrier protein] + NADP+ <=> 3-Oxododecanoyl-[acp] + NADPH + H+ (R04964, EC 1.1.1.100). Catalysed by 3-oxoacyl-[acyl-carrier protein] reductase: G5V58_03305, G5V58_03800, G5V58_03810, G5V58_09170, G5V58_09830, G5V58_10455, G5V58_10485, G5V58_10825, G5V58_12420, G5V58_13960, G5V58_25095.
  Dodecanoyl-[acyl-carrier protein] + Malonyl-[acyl-carrier protein] => 3-Oxotetradecanoyl-[acp]. Dodecanoyl-[acyl-carrier protein] + Malonyl-[acyl-carrier protein] <=> 3-Oxotetradecanoyl-[acp] + CO2 + Acyl-carrier protein (R04726, EC 2.3.1.179). Catalysed by 3-oxoacyl-[acyl-carrier-protein] synthase II: fabF.
  3-Oxotetradecanoyl-[acp] <=> (3R)-3-Hydroxytetradecanoyl-[acyl-carrier protein]. (3R)-3-Hydroxytetradecanoyl-[acyl-carrier protein] + NADP+ <=> 3-Oxotetradecanoyl-[acp] + NADPH + H+ (R04566, EC 1.1.1.100). Catalysed by 3-oxoacyl-[acyl-carrier protein] reductase: G5V58_03305, G5V58_03800, G5V58_03810, G5V58_09170, G5V58_09830, G5V58_10455, G5V58_10485, G5V58_10825, G5V58_12420, G5V58_13960, G5V58_25095.
  Tetradecanoyl-[acp] + Malonyl-[acyl-carrier protein] => 3-Oxohexadecanoyl-[acp]. Tetradecanoyl-[acp] + Malonyl-[acyl-carrier protein] <=> 3-Oxohexadecanoyl-[acp] + CO2 + Acyl-carrier protein (R04968, EC 2.3.1.179). Catalysed by 3-oxoacyl-[acyl-carrier-protein] synthase II: fabF.
  3-Oxohexadecanoyl-[acp] <=> (3R)-3-Hydroxypalmitoyl-[acyl-carrier protein]. (3R)-3-Hydroxypalmitoyl-[acyl-carrier protein] + NADP+ <=> 3-Oxohexadecanoyl-[acp] + NADPH + H+ (R04543, EC 1.1.1.100). Catalysed by 3-oxoacyl-[acyl-carrier protein] reductase: G5V58_03305, G5V58_03800, G5V58_03810, G5V58_09170, G5V58_09830, G5V58_10455, G5V58_10485, G5V58_10825, G5V58_12420, G5V58_13960, G5V58_25095.
  Hexadecanoic acid => Palmitoyl-CoA. ATP + Hexadecanoic acid + CoA <=> AMP + Palmitoyl-CoA + Diphosphate (R01280, EC 6.2.1.3). Catalysed by long-chain-fatty-acid---CoA ligase: G5V58_06905, G5V58_07585, G5V58_07915, G5V58_19960, G5V58_24530, G5V58_24750.
  Acyl-[acyl-carrier protein] + Malonyl-[acyl-carrier protein] => 3-Oxoacyl-[acyl-carrier protein]. Acyl-[acyl-carrier protein] + Malonyl-[acyl-carrier protein] <=> 3-Oxoacyl-[acyl-carrier protein] + CO2 + Acyl-carrier protein (R02768, EC 2.3.1.179). Catalysed by 3-oxoacyl-[acyl-carrier-protein] synthase II: fabF.
  3-Oxoacyl-[acyl-carrier protein] <=> (3R)-3-Hydroxyacyl-[acyl-carrier protein]. (3R)-3-Hydroxyacyl-[acyl-carrier protein] + NADP+ <=> 3-Oxoacyl-[acyl-carrier protein] + NADPH + H+ (R02767, EC 1.1.1.100). Catalysed by 3-oxoacyl-[acyl-carrier protein] reductase: G5V58_03305, G5V58_03800, G5V58_03810, G5V58_09170, G5V58_09830, G5V58_10455, G5V58_10485, G5V58_10825, G5V58_12420, G5V58_13960, G5V58_25095.
  Hexadecanoyl-[acp] + Malonyl-[acyl-carrier protein] => 3-Oxostearoyl-[acp]. Hexadecanoyl-[acp] + Malonyl-[acyl-carrier protein] <=> 3-Oxostearoyl-[acp] + Acyl-carrier protein + CO2 (R07762, EC 2.3.1.179). Catalysed by 3-oxoacyl-[acyl-carrier-protein] synthase II: fabF.
  3-Oxostearoyl-[acp] <=> (3R)-3-Hydroxyoctadecanoyl-[acyl-carrier protein]. 3-Oxostearoyl-[acp] + NADPH + H+ <=> (3R)-3-Hydroxyoctadecanoyl-[acyl-carrier protein] + NADP+ (R07763, EC 1.1.1.100). Catalysed by 3-oxoacyl-[acyl-carrier protein] reductase: G5V58_03305, G5V58_03800, G5V58_03810, G5V58_09170, G5V58_09830, G5V58_10455, G5V58_10485, G5V58_10825, G5V58_12420, G5V58_13960, G5V58_25095.
  Long-chain fatty acid => Long-chain acyl-CoA. ATP + Long-chain fatty acid + CoA <=> AMP + Diphosphate + Long-chain acyl-CoA (R00390, EC 6.2.1.3). Catalysed by long-chain-fatty-acid---CoA ligase: G5V58_06905, G5V58_07585, G5V58_07915, G5V58_19960, G5V58_24530, G5V58_24750.

## Modules complete in this genome
  beta-Oxidation, acyl-CoA synthesis (M00086)
